Organism: Motilibacter peucedani. Proteins placed by automatic annotation (unreviewed entries).

Sub-pathway: isocitrate from oxaloacetate
Step 1 of 2: citrate synthase (unknown stereospecificity) (EC 2.3.3.16); citrate (Si)-synthase (EC 2.3.3.1). Genes: CLV35_3680 (A0A420XKA3)
  oxaloacetate + acetyl-CoA + H2O = citrate + CoA + H(+) [RHEA:16845]
Step 2 of 2: aconitate hydratase (EC 4.2.1.3). Genes: CLV35_1334 (A0A420XS48)
  citrate = D-threo-isocitrate [RHEA:10336]

Sub-pathway: succinyl-CoA from 2-oxoglutarate (dehydrogenase route)
Step 1 of 1: dihydrolipoyllysine-residue succinyltransferase (EC 2.3.1.61); oxoglutarate dehydrogenase (succinyl-transferring) (EC 1.2.4.2). Genes: CLV35_3187 (A0A420XMB1)
  N(6)-[(R)-dihydrolipoyl]-L-lysyl-[protein] + succinyl-CoA = N(6)-[(R)-S(8)-succinyldihydrolipoyl]-L-lysyl-[protein] + CoA [RHEA:15213]
  N(6)-[(R)-lipoyl]-L-lysyl-[protein] + 2-oxoglutarate + H(+) = N(6)-[(R)-S(8)-succinyldihydrolipoyl]-L-lysyl-[protein] + CO2 [RHEA:12188]

Sub-pathway: succinate from succinyl-CoA (ligase route)
Step 1 of 1: succinate--CoA ligase (ADP-forming) (EC 6.2.1.5); succinate--CoA ligase (GDP-forming) (EC 6.2.1.4). Genes: sucD (CLV35_3525, A0A420XLN9), sucC (CLV35_3524, A0A420XLW4)
  succinate + ATP + CoA = succinyl-CoA + ADP + phosphate [RHEA:17661]
  GTP + succinate + CoA = succinyl-CoA + GDP + phosphate [RHEA:22120]

Sub-pathway: fumarate from succinate (eukaryal route)
Step 1 of 1: succinate dehydrogenase (EC 1.3.5.1). Genes: CLV35_3554 (A0A420XLG5)
  a quinone + succinate = fumarate + a quinol [RHEA:40523]

Sub-pathway: (S)-malate from fumarate
Step 1 of 1: fumarate hydratase (EC 4.2.1.2). Genes: fumC (CLV35_0148, A0A420XUZ5)
  (S)-malate = fumarate + H2O [RHEA:12460]

Not placed at a step:
Other members. Genes: CLV35_3676 (A0A420XKW5)

Pathway: tricarboxylic acid cycle (carbohydrate metabolism) in Motilibacter peucedani.
